Fatty acid biosynthesis in Alternaria alternata

Class: Lipid metabolism. Proteins placed by automatic annotation (unreviewed entries).

Member: very-long-chain (3R)-3-hydroxyacyl-CoA dehydratase (EC 4.2.1.134). Genes: CC77DRAFT_951058 (A0A177D1P6), CC77DRAFT_23611 (A0A177E282)
  a very-long-chain (3R)-3-hydroxyacyl-CoA = a very-long-chain (2E)-enoyl-CoA + H2O [RHEA:45812]
Member: very-long-chain 3-oxoacyl-CoA reductase (EC 1.1.1.330). Genes: CC77DRAFT_956395 (A0A177DX05)
  a very-long-chain (3R)-3-hydroxyacyl-CoA + NADP(+) = a very-long-chain 3-oxoacyl-CoA + NADPH + H(+) [RHEA:48680]
